Organism: Henriciella algicola. Proteins placed by automatic annotation (unreviewed entries).

Sub-pathway: D-ribose 5-phosphate from beta-D-ribopyranose
Step 2 of 2: ribokinase (EC 2.7.1.15). Genes: rbsK (D1222_15450, A0A399RAG2)
  D-ribose + ATP = D-ribose 5-phosphate + ADP + H(+) [RHEA:13697]

Pathway: D-ribose degradation (carbohydrate metabolism) in Henriciella algicola.
